# Solute transport > carrier-mediated transport > CPA superfamily > CPA-1 family > proton:cation antiporter (NHX)

Organism: Saccharum spontaneum
Source: MapMan bin assignment (PLAZA 5.0)

Genes assigned to this bin (19):
Sspon.08G0009060-4D Sspon.02G0011970-2C Sspon.06G0017850-1P Sspon.08G0009060-3C Sspon.08G0009060-2B Sspon.02G0001450-3C Sspon.06G0017850-3C Sspon.02G0017350-2B Sspon.07G0013230-1A Sspon.02G0000180-1A Sspon.06G0017850-2B Sspon.08G0009060-1A Sspon.06G0017850-1A Sspon.02G0001450-1A Sspon.02G0011970-1A Sspon.02G0001450-4D Sspon.07G0013230-2B Sspon.02G0017350-1A Sspon.07G0013230-1P

Identifier: 24.2.8.1.1
Parent bin: Solute transport > carrier-mediated transport > CPA superfamily > CPA-1 family
